A KEGG organism pathway
Organism: Yersinia entomophaga (Prokaryotes > Bacteria > Enterobacteria > Yersinia)
The steps and any description are KEGG's general ones. This genome's genes are matched to them by orthology.

Reaction sequence 1:
1. L-Glutamine => Carbamoyl phosphate. 2 ATP + L-Glutamine + HCO3- + H2O <=> 2 ADP + Orthophosphate + L-Glutamate + Carbamoyl phosphate (R00575, EC 6.3.5.5). Catalysed by carbamoyl-phosphate synthase large subunit: carB (PL78_13780); carbamoyl-phosphate synthase small subunit: PL78_13775.
2. Carbamoyl phosphate => N-Carbamoyl-L-aspartate. Carbamoyl phosphate + L-Aspartate <=> Orthophosphate + N-Carbamoyl-L-aspartate (R01397, EC 2.1.3.2). Catalysed by aspartate carbamoyltransferase catalytic subunit: PL78_10555; aspartate carbamoyltransferase regulatory subunit: PL78_10560.
3. N-Carbamoyl-L-aspartate <=> (S)-Dihydroorotate. (S)-Dihydroorotate + H2O <=> N-Carbamoyl-L-aspartate (R01993, EC 3.5.2.3). Catalysed by dihydroorotase: PL78_03060, PL78_10610.
4. (S)-Dihydroorotate <=> Orotate. (S)-Dihydroorotate + Quinone <=> Orotate + Hydroquinone (R01868, EC 1.3.5.2). Catalysed by dihydroorotate dehydrogenase: PL78_02760.
5. Orotate + 5-Phospho-alpha-D-ribose 1-diphosphate <=> Orotidine 5'-phosphate. Orotidine 5'-phosphate + Diphosphate <=> Orotate + 5-Phospho-alpha-D-ribose 1-diphosphate (R01870, EC 2.4.2.10). Catalysed by orotate phosphoribosyltransferase: pyrE (PL78_08035).
6. Orotidine 5'-phosphate => UMP. Orotidine 5'-phosphate <=> UMP + CO2 (R00965, EC 4.1.1.23). Catalysed by orotidine-5'-phosphate decarboxylase: PL78_05045.

Reaction sequence 2:
1. UDP => dUDP. dUDP + Thioredoxin disulfide + H2O <=> Thioredoxin + UDP (R02018, EC 1.17.4.1). Catalysed by ribonucleoside-diphosphate reductase alpha chain: PL78_14930, PL78_16875; ribonucleoside-diphosphate reductase beta chain: PL78_14925, PL78_16870.
2. dUDP <=> dUTP. ATP + dUDP <=> ADP + dUTP (R02331, EC 2.7.4.6). Catalysed by nucleoside-diphosphate kinase: PL78_15510.
3. dUTP => dUMP. dUTP + H2O <=> dUMP + Diphosphate (R02100, EC 3.6.1.23). Catalysed by dUTP diphosphatase: PL78_08025.
4. dUMP => dTMP. dUMP + 5,10-Methylenetetrahydrofolate <=> Dihydrofolate + dTMP (R02101, EC 2.1.1.45). Catalysed by thymidylate synthase: PL78_08820.
5. dTMP => dTDP. ATP + dTMP <=> ADP + dTDP (R02094, EC 2.7.4.9). Catalysed by dTMP kinase: PL78_03135.
6. dTDP <=> dTTP. ATP + dTDP <=> ADP + dTTP (R02093, EC 2.7.4.6). Catalysed by nucleoside-diphosphate kinase: PL78_15510.

Reaction sequence 3:
1. UMP <=> UDP. ATP + UMP <=> ADP + UDP (R00158, EC 2.7.4.22). Catalysed by uridylate kinase: PL78_08640.
2. UDP <=> UTP. ATP + UDP <=> ADP + UTP (R00156, EC 2.7.4.6). Catalysed by nucleoside-diphosphate kinase: PL78_15510.
3. UTP => CTP. ATP + UTP + Ammonia <=> ADP + Orthophosphate + CTP (R00571, EC 6.3.4.2). Catalysed by CTP synthase: pyrG (PL78_14345). Alternatively: ATP + UTP + L-Glutamine + H2O <=> ADP + Orthophosphate + CTP + L-Glutamate (R00573, EC 6.3.4.2). Catalysed by CTP synthase: pyrG.
4. CTP <=> CDP. ATP + CDP <=> ADP + CTP (R00570, EC 2.7.4.6). Catalysed by nucleoside-diphosphate kinase: PL78_15510.

Reaction sequence 4:
1. ADP => dADP. dADP + Thioredoxin disulfide + H2O <=> Thioredoxin + ADP (R02017, EC 1.17.4.1). Catalysed by ribonucleoside-diphosphate reductase alpha chain: PL78_14930, PL78_16875; ribonucleoside-diphosphate reductase beta chain: PL78_14925, PL78_16870.
2. dADP => dATP. ATP + dADP <=> ADP + dATP (R01137, EC 2.7.4.6). Catalysed by nucleoside-diphosphate kinase: PL78_15510.
3. New starting compound: GDP => dGDP. dGDP + Thioredoxin disulfide + H2O <=> GDP + Thioredoxin (R02019, EC 1.17.4.1). Catalysed by ribonucleoside-diphosphate reductase alpha chain: PL78_14930, PL78_16875; ribonucleoside-diphosphate reductase beta chain: PL78_14925, PL78_16870.
4. dGDP => dGTP. ATP + dGDP <=> ADP + dGTP (R01857, EC 2.7.4.6). Catalysed by nucleoside-diphosphate kinase: PL78_15510.
5. New starting compound: CDP => dCDP. dCDP + Thioredoxin disulfide + H2O <=> Thioredoxin + CDP (R02024, EC 1.17.4.1). Catalysed by ribonucleoside-diphosphate reductase alpha chain: PL78_14930, PL78_16875; ribonucleoside-diphosphate reductase beta chain: PL78_14925, PL78_16870.
6. dCDP <=> dCTP. ATP + dCDP <=> ADP + dCTP (R02326, EC 2.7.4.6). Catalysed by nucleoside-diphosphate kinase: PL78_15510.
7. New starting compound: UDP => dUDP. Reaction R02018 (PL78_14930, PL78_16875, PL78_14925, PL78_16870), as in step 1 of reaction sequence 2.
8. dUDP <=> dUTP. Reaction R02331 (PL78_15510), as in step 2 of reaction sequence 2.

Further reactions:
- 3-Oxopropanoate => 3-Hydroxypropanoate. 3-Hydroxypropanoate + NADP+ <=> 3-Oxopropanoate + NADPH + H+ (R09289, EC 1.1.1.-). Catalysed by 3-hydroxy acid dehydrogenase / malonic semialdehyde reductase: PL78_05265.
- Uracil => UMP. UMP + Diphosphate <=> Uracil + 5-Phospho-alpha-D-ribose 1-diphosphate (R00966, EC 2.4.2.9). Catalysed by uracil phosphoribosyltransferase: upp (PL78_15730).
- UMP => Uridine. UMP + H2O <=> Uridine + Orthophosphate (R00963, EC 3.1.3.5, 3.1.3.-). Catalysed by 5'-nucleotidase: PL78_01255; 5'/3'-nucleotidase: surE (PL78_14460); pyrimidine 5'-nucleotidase: PL78_05350; 5'-nucleotidase / UDP-sugar diphosphatase: ushA (PL78_00780).
- Uridine => UMP. ATP + Uridine <=> ADP + UMP (R00964, EC 2.7.1.48). Catalysed by uridine kinase: PL78_02190.
- UMP => Uracil. UMP + H2O <=> Uracil + D-Ribose 5-phosphate (R12955, EC 3.2.2.10). Catalysed by pyrimidine/purine-5'-nucleotide nucleosidase: PL78_08700.
- Uridine => UMP. UTP + Uridine <=> UDP + UMP (R00967). Catalysed by uridine kinase: PL78_02190.
- Uridine => UMP. GTP + Uridine <=> GDP + UMP (R00968, EC 2.7.1.48). Catalysed by uridine kinase: PL78_02190.
- Uridine => UMP. ITP + Uridine <=> IDP + UMP (R00970). Catalysed by uridine kinase: PL78_02190.
- Uridine => Uracil. Uridine + H2O <=> Uracil + D-Ribose (R01080, EC 3.2.2.3, 3.2.2.8). Catalysed by pyrimidine-specific ribonucleoside hydrolase: rihA (PL78_01160).
- Uridine <=> Uracil. Uridine + Orthophosphate <=> Uracil + alpha-D-Ribose 1-phosphate (R01876, EC 2.4.2.2, 2.4.2.3). Catalysed by uridine phosphorylase: PL78_07100; purine/pyrimidine-nucleoside phosphorylase: PL78_06515.
- Uridine => UMP. dGTP + Uridine <=> dGDP + UMP (R01880). Catalysed by uridine kinase: PL78_02190.
- Uridine => UMP. dTTP + Uridine <=> dTDP + UMP (R02097). Catalysed by uridine kinase: PL78_02190.
- Uridine => UMP. dCTP + Uridine <=> dCDP + UMP (R02327). Catalysed by uridine kinase: PL78_02190.
- Uridine => UMP. dUTP + Uridine <=> dUDP + UMP (R02332). Catalysed by uridine kinase: PL78_02190.
- dUMP => dUDP. ATP + dUMP <=> ADP + dUDP (R02098, EC 2.7.4.9). Catalysed by dTMP kinase: PL78_03135.
- dUMP => Deoxyuridine. dUMP + H2O <=> Deoxyuridine + Orthophosphate (R02102, EC 3.1.3.5, 3.1.3.89, 3.1.3.-). Catalysed by 5'-nucleotidase: PL78_01255; 5'/3'-nucleotidase: surE; 5'-nucleotidase: PL78_03315; 5'-deoxynucleotidase: PL78_16640; pyrimidine 5'-nucleotidase: PL78_05350; 5'-nucleotidase / UDP-sugar diphosphatase: ushA.
- Deoxyuridine => dUMP. ATP + Deoxyuridine <=> ADP + dUMP (R02099, EC 2.7.1.21). Catalysed by thymidine kinase: PL78_04805.
- Deoxyuridine <=> Uracil. Deoxyuridine + Orthophosphate <=> Uracil + 2-Deoxy-D-ribose 1-phosphate (R02484, EC 2.4.2.3, 2.4.2.4). Catalysed by uridine phosphorylase: PL78_07100; thymidine phosphorylase: PL78_13565.
- dTMP => Thymidine. dTMP + H2O <=> Thymidine + Orthophosphate (R01569, EC 3.1.3.5, 3.1.3.89, 3.1.3.-). Catalysed by 5'-nucleotidase: PL78_01255; 5'/3'-nucleotidase: surE; 5'-nucleotidase: PL78_03315; 5'-deoxynucleotidase: PL78_16640; pyrimidine 5'-nucleotidase: PL78_05350; 5'-nucleotidase / UDP-sugar diphosphatase: ushA.
- Thymidine => dTMP. ATP + Thymidine <=> ADP + dTMP (R01567, EC 2.7.1.21). Catalysed by thymidine kinase: PL78_04805.
- dTMP => Thymine. dTMP + H2O <=> Thymine + 2-Deoxy-D-ribose 1-phosphate (R12956, EC 3.2.2.10). Catalysed by pyrimidine/purine-5'-nucleotide nucleosidase: PL78_08700.
- Thymidine <=> Thymine + 2-Deoxy-D-ribose 1-phosphate. Thymidine + Orthophosphate <=> Thymine + 2-Deoxy-D-ribose 1-phosphate (R01570, EC 2.4.2.2, 2.4.2.4). Catalysed by thymidine phosphorylase: PL78_13565; purine/pyrimidine-nucleoside phosphorylase: PL78_06515.
- dTTP => dTMP. dTTP + H2O <=> dTMP + Diphosphate (R11323, EC 3.6.1.9, 3.6.1.-). Catalysed by nucleoside triphosphate diphosphatase: mazG (PL78_14340); nucleoside triphosphate pyrophosphatase: PL78_10715.
- UTP => UMP. UTP + H2O <=> UMP + Diphosphate (R00662, EC 3.6.1.9, 3.6.1.-). Catalysed by nucleoside triphosphate diphosphatase: mazG; nucleoside triphosphate pyrophosphatase: PL78_10715; UTP pyrophosphatase: PL78_10245.
- UTP => dUTP. UTP + Formate <=> dUTP + CO2 + H2O (R11635, EC 1.1.98.6). Catalysed by ribonucleoside-triphosphate reductase (formate): PL78_13260.
- CTP => CMP. CTP + H2O <=> CMP + Diphosphate (R00515, EC 3.6.1.65, 3.6.1.9, 3.6.1.-). Catalysed by nucleoside triphosphate diphosphatase: mazG; nucleoside triphosphate pyrophosphatase: PL78_10715; (d)CTP diphosphatase: PL78_04750.
- CMP => Cytosine. CMP + H2O <=> Cytosine + D-Ribose 5-phosphate (R00510, EC 3.2.2.10). Catalysed by pyrimidine/purine-5'-nucleotide nucleosidase: PL78_08700.
- Cytosine => Uracil. Cytosine + H2O <=> Uracil + Ammonia (R00974, EC 3.5.4.1). Catalysed by cytosine/creatinine deaminase: PL78_11555.
- Cytosine <=> Cytidine. Cytidine + Orthophosphate <=> Cytosine + alpha-D-Ribose 1-phosphate (R02296, EC 2.4.2.2). Catalysed by purine/pyrimidine-nucleoside phosphorylase: PL78_06515.
- Cytidine => CMP. ATP + Cytidine <=> ADP + CMP (R00513, EC 2.7.1.48). Catalysed by uridine kinase: PL78_02190.
- CMP => Cytidine. CMP + H2O <=> Cytidine + Orthophosphate (R00511, EC 3.1.3.5, 3.1.3.-). Catalysed by 5'-nucleotidase: PL78_01255; 5'/3'-nucleotidase: surE; pyrimidine 5'-nucleotidase: PL78_05350; 5'-nucleotidase / UDP-sugar diphosphatase: ushA.
- Cytidine => CMP. UTP + Cytidine <=> UDP + CMP (R00516). Catalysed by uridine kinase: PL78_02190.
- CMP <=> CDP. ATP + CMP <=> ADP + CDP (R00512, EC 2.7.4.25). Catalysed by CMP/dCMP kinase: PL78_02620.
- dCTP => dCMP. dCTP + H2O <=> dCMP + Diphosphate (R01668, EC 3.6.1.65). Catalysed by (d)CTP diphosphatase: PL78_04750.
- dCMP => Deoxycytidine. dCMP + H2O <=> Deoxycytidine + Orthophosphate (R01664, EC 3.1.3.5, 3.1.3.89, 3.1.3.-). Catalysed by 5'-nucleotidase: PL78_01255; 5'/3'-nucleotidase: surE; 5'-nucleotidase: PL78_03315; 5'-deoxynucleotidase: PL78_16640; pyrimidine 5'-nucleotidase: PL78_05350; 5'-nucleotidase / UDP-sugar diphosphatase: ushA.
- dCMP <=> dCDP. ATP + dCMP <=> ADP + dCDP (R01665, EC 2.7.4.25). Catalysed by CMP/dCMP kinase: PL78_02620.
- 2'-Deoxy-5-hydroxymethylcytidine-5'-diphosphate => 2'-Deoxy-5-hydroxymethylcytidine-5'-triphosphate. 2'-Deoxy-5-hydroxymethylcytidine-5'-diphosphate + ATP <=> 2'-Deoxy-5-hydroxymethylcytidine-5'-triphosphate + ADP (R00139, EC 2.7.4.6). Catalysed by nucleoside-diphosphate kinase: PL78_15510.
- Deoxycytidine => Deoxyuridine. Deoxycytidine + H2O <=> Deoxyuridine + Ammonia (R02485, EC 3.5.4.5). Catalysed by cytidine deaminase: PL78_02145.
- dCTP => dUTP. dCTP + H2O <=> dUTP + Ammonia (R02325, EC 3.5.4.13). Catalysed by dCTP deaminase: PL78_02195.
- Cytidine => CMP. GTP + Cytidine <=> GDP + CMP (R00517, EC 2.7.1.48). Catalysed by uridine kinase: PL78_02190.
- Cytidine => CMP. dATP + Cytidine <=> dADP + CMP (R01548). Catalysed by uridine kinase: PL78_02190.
- Cytidine => Uridine. Cytidine + H2O <=> Uridine + Ammonia (R01878, EC 3.5.4.5). Catalysed by cytidine deaminase: PL78_02145.
- Cytidine => CMP. dGTP + Cytidine <=> dGDP + CMP (R02091). Catalysed by uridine kinase: PL78_02190.
- Cytidine => Cytosine. Cytidine + H2O <=> Cytosine + D-Ribose (R02137, EC 3.2.2.8). Catalysed by pyrimidine-specific ribonucleoside hydrolase: rihA.
- Cytidine => CMP. dCTP + Cytidine <=> dCDP + CMP (R02371). Catalysed by uridine kinase: PL78_02190.
- Cytidine => CMP. dUTP + Cytidine <=> dUDP + CMP (R02372). Catalysed by uridine kinase: PL78_02190.
- CTP => dCTP. CTP + Formate <=> dCTP + CO2 + H2O (R11636, EC 1.1.98.6). Catalysed by ribonucleoside-triphosphate reductase (formate): PL78_13260.
- 5-Methylcytosine => Thymine. 5-Methylcytosine + H2O <=> Thymine + Ammonia (R01411, EC 3.5.4.1). Catalysed by cytosine/creatinine deaminase: PL78_11555.
- 2',3'-Cyclic UMP => 3'-UMP. 2',3'-Cyclic UMP + H2O <=> 3'-UMP (R03538, EC 3.1.4.16). Catalysed by 2',3'-cyclic-nucleotide 2'-phosphodiesterase / 3'-nucleotidase: PL78_01475, cpdB (PL78_12905).
- 3'-UMP => Uridine. 3'-UMP + H2O <=> Uridine + Orthophosphate (R01877, EC 3.1.3.6). Catalysed by 2',3'-cyclic-nucleotide 2'-phosphodiesterase / 3'-nucleotidase: PL78_01475, cpdB; 5'/3'-nucleotidase: surE.
- 2',3'-Cyclic CMP => 3'-CMP. 2',3'-Cyclic CMP + H2O <=> 3'-CMP (R03929, EC 3.1.4.16). Catalysed by 2',3'-cyclic-nucleotide 2'-phosphodiesterase / 3'-nucleotidase: PL78_01475, cpdB.
- 3'-CMP => Cytidine. 3'-CMP + H2O <=> Cytidine + Orthophosphate (R02370, EC 3.1.3.6). Catalysed by 2',3'-cyclic-nucleotide 2'-phosphodiesterase / 3'-nucleotidase: PL78_01475, cpdB; 5'/3'-nucleotidase: surE.

This pathway is Pyrimidine metabolism - Yersinia entomophaga.
KEGG pathway yeg00240
Class: Metabolism > Nucleotide metabolism

Modules complete in this genome:
- De novo pyrimidine biosynthesis, glutamine (+ PRPP) => UMP (M00051)
- Pyrimidine ribonucleotide biosynthesis, UMP => UDP/UTP,CDP/CTP (M00052)
- Deoxyribonucleotide biosynthesis, ADP/GDP/CDP/UDP => dATP/dGTP/dCTP/dUTP (M00053)
- Pyrimidine deoxyribonucleotide biosynthesis, UDP => dTTP (M00938)
